One subsystem of EMBL GEMs Pediococcus damnosus TMW 2 1535, a genome-scale metabolic model of Pediococcus damnosus TMW 2 1535: 10 reactions and 6 genes.
The model file names no subsystems; reactions are grouped by the subsystem or pathway that their identifiers have in BiGG, VMH, KEGG or MetaCyc, so a group may be only a fragment of its pathway.

1. Tetrahydrodipicolinate acetyltransferase, EC 2.3.1.-, 2.3.1.89
   Acetyl-CoA + H2O + 2,3,4,5-Tetrahydrodipicolinate => Coenzyme A + N Acetyl L 2 amino 6 oxopimelate  (cytosol)
   Genes: WP_046871345.1

2. Acetyl L L diaminopimelate aminotransferase
   L-Glutamate + N Acetyl L 2 amino 6 oxopimelate => 2-Oxoglutarate + N6 Acetyl LL 2 6 diaminopimelate  (cytosol)
   Genes: WP_062916558.1

3. N6 acetyl LL 2 6 diaminoheptanedioate amidohydrolase
   H2O + N6 Acetyl LL 2 6 diaminopimelate <=> LL-2,6-Diaminoheptanedioate + Acetate  (cytosol)
   Genes: ADU73_RS07895

4. Dihydroxy acid dehydratase  2 3 dihydroxy 3 methylpentanoate
   (R)-2,3-Dihydroxy-3-methylpentanoate => H2O + R 2 Oxo 3 methylpentanoate  (cytosol)

5. Isoleucine dehydrogenase, EC 1.4.1.20, 1.4.1.9
   H2O + L-Isoleucine + Nicotinamide adenine dinucleotide <=> H+ + Nicotinamide adenine dinucleotide - reduced + Ammonium + R 2 Oxo 3 methylpentanoate  (cytosol)

6. Tryptophanase  L cysteine, EC 4.4.1.1, 4.4.1.28, 4.4.1.8
   L-Cysteine + H2O => H+ + Hydrogen sulfide + Ammonium + Pyruvate  (cytosol)
   Genes: WP_062916737.1

7. L methionine R oxide reductase  trdrd
   Reduced thioredoxin + L methionine R oxide => H2O + L-Methionine + Oxidized thioredoxin  (cytosol)
   Genes: msrB

8. L methionine R oxide  H2O2
   Hydrogen peroxide + L-Methionine => H2O + L methionine R oxide  (cytosol)
   Genes: msrB

9. L methionine S oxide reductase  H2O2
   Hydrogen peroxide + L-Methionine => H2O + L Methionine S oxide  (cytosol)
   Genes: msrA

10. L methionine S oxide reductase  trdrd, EC 1.8.4.13, 1.8.4.14
   Reduced thioredoxin + L Methionine S oxide => H2O + L-Methionine + Oxidized thioredoxin  (cytosol)
   Genes: msrA

Genes: ADU73_RS07895, WP_046871345.1, WP_062916558.1, msrB, msrA, WP_062916737.1

Subsystem: Amino acids and related molecules